Organism: Allium sativum
Source: MapMan bin assignment (PLAZA 5.0)

Canonical component alpha (1):
Asa1G04288

Non-canonical component alpha (3):
Asa2G02625, Asa2G02626, Asa2G02470

Component beta (5):
Asa8G01248, Asa8G03271, Asa0G03964, Asa7G01897, Asa4G04777

Component gamma (3):
Asa4G00708, Asa1G00306, Asa3G01095

MapMan bin: Multi-process regulation > G-protein-dependent signalling > heterotrimeric G-protein complex
Identifier: 27.9.2
Parent bin: Multi-process regulation > G-protein-dependent signalling
Child terms with annotated genes: Multi-process regulation > G-protein-dependent signalling > heterotrimeric G-protein complex > canonical component alpha (GPA) (1); Multi-process regulation > G-protein-dependent signalling > heterotrimeric G-protein complex > non-canonical component alpha (XLG) (3); Multi-process regulation > G-protein-dependent signalling > heterotrimeric G-protein complex > component beta (5); Multi-process regulation > G-protein-dependent signalling > heterotrimeric G-protein complex > component gamma (3)
